Organism: Laribacter hongkongensis HLHK9. Proteins placed by automatic annotation (unreviewed entries).

Sub-pathway: thiamine diphosphate from thiamine phosphate
Step 1 of 1: thiamine-phosphate kinase (EC 2.7.4.16). Genes: thiL (LHK_02387, C1DB30)
  thiamine phosphate + ATP = thiamine diphosphate + ADP [RHEA:15913]

Not placed at a step:
Member: phosphomethylpyrimidine synthase (EC 4.1.99.17). Genes: thiC (LHK_02659, C1DCM1)
  5-amino-1-(5-phospho-beta-D-ribosyl)imidazole + S-adenosyl-L-methionine = 4-amino-2-methyl-5-(phosphooxymethyl)pyrimidine + CO + 5'-deoxyadenosine + formate + L-methionine + 3 H(+) [RHEA:24840]
Member: thiazole synthase (EC 2.8.1.10). Genes: thiG (LHK_00460, C1DC38)
  [ThiS sulfur-carrier protein]-C-terminal-Gly-aminoethanethioate + 2-iminoacetate + 1-deoxy-D-xylulose 5-phosphate = [ThiS sulfur-carrier protein]-C-terminal Gly-Gly + 2-[(2R,5Z)-2-carboxy-4-methylthiazol-5(2H)-ylidene]ethyl phosphate + 2 H2O + H(+) [RHEA:26297]
Other members. Genes: LHK_00016 (C1D9B3), LHK_02660 (C1DCM2)

Pathway: thiamine diphosphate biosynthesis (cofactor biosynthesis) in Laribacter hongkongensis HLHK9.
